One subsystem of EMBL GEMs Pseudothermotoga lettingae TMO, a genome-scale metabolic model of Pseudothermotoga lettingae TMO: 9 reactions.
The model file names no subsystems; reactions are grouped by the subsystem or pathway that their identifiers have in BiGG, VMH, KEGG or MetaCyc, so a group may be only a fragment of its pathway.

- 3 H+ + (S)-Methylmalonyl-CoA + 2 NADPH + Arachidic acid → CO2 + CoA + H2O + 2 NADP+ + Methyl behenic acid in the cytosol. FASm220, no gene assigned.
- 3 H+ + (S)-Methylmalonyl-CoA + 2 NADPH + Methyl behenic acid → CO2 + CoA + H2O + 2 NADP+ + Dimethyl lignoceric acid in the cytosol. FASm240, no gene assigned.
- 3 H+ + (S)-Methylmalonyl-CoA + 2 NADPH + Dimethyl lignoceric acid → CO2 + CoA + H2O + 2 NADP+ + Tri-methyl hexacosanoate in the cytosol. FASm260, no gene assigned.
- 3 H+ + (S)-Methylmalonyl-CoA + 2 NADPH + Tri-methyl hexacosanoate → CO2 + CoA + H2O + 2 NADP+ + Tetra-methyl octacosanoate in the cytosol. FASm280, no gene assigned.
- 2 H+ + 2 Tetra-methyl octacosanoate + Phthiocerol A → 2 H2O + Phthiocerol dimycocerosate A (Mtb) in the cytosol. PDIMAS, no gene assigned.
- 14 H+ + 2 Malonyl-CoA + 2 (S)-Methylmalonyl-CoA + 10 NADPH + Eicosanoyl-ACP (n-C20:0) → 2 CO2 + 4 CoA + 5 H2O + 10 NADP+ + Phthiocerol precursor bound ACP in the cytosol. PREPTHS, no gene assigned.
- H2O + Phthiocerol precursor bound ACP → Acyl carrier protein + H+ + Phthiocerol precursor in the cytosol. PREPHACPH, no gene assigned.
- H+ + Phthiocerol precursor → CO2 + Phthiodolone in the cytosol. PHTHDLS, no gene assigned.
- S-Adenosyl-L-methionine + NADPH + Phthiodolone → S-Adenosyl-L-homocysteine + NADP+ + Phthiocerol A in the cytosol. PHTHS, no gene assigned.

Subsystem: Membrane Metabolism